Osmoregulated periplasmic glucan (OPG) biosynthesis in Pseudoalteromonas espejiana

Class: Glycan metabolism. Proteins placed by automatic annotation (unreviewed entries).

Other members. Genes: mdoG (PES01_12110, A0A510XTK4), opgG (PES01_12730, A0A510XTR4)
